# Calcr
Organism: Rattus norvegicus (translated from human by orthology)
Identifier: A0A0H2UHI1

Regulation collected from pathway and interaction resources:
1. Calca activates Calcr [CellChatDB, CellPhoneDB, CellTalkDB, EMBRACE, Fantom5, Guide2Pharma, HINT, HPMR, ICELLNET, KEGG, Ramilowski2015, STRING, Wang, connectomeDB2020, iTALK, scConnect; PMID 10342886, 11023820, 11033437, 12565884, 14722252, 15692146, 2158663, 7588285, 9487987, 26125036, 35324283, 38603770, 1331173, 6148938]
2. Iapp (Islet amyloid polypeptide) activates Calcr [CellChatDB, CellPhoneDB, CellTalkDB, Fantom5, Guide2Pharma, HINT, HPMR, Ramilowski2015, Wang, connectomeDB2020, iTALK, scConnect; PMID 10342886, 12529937, 9487987, 24169554, 37537379]
3. Adm (Pro-adrenomedullin) activates Calcr [CellChatDB, CellTalkDB, EMBRACE, Fantom5, Guide2Pharma, Ramilowski2015, connectomeDB2020, iTALK, scConnect; PMID 12565884, 15692146, 10781016, 13]
4. A0A8I6B409 acts on Calcr [CellTalkDB, Fantom5, HPRD, iTALK; PMID 32196115, 15670850]
5. Adm2 (Protein ADM2) activates Calcr [CellTalkDB, Fantom5, Guide2Pharma, Ramilowski2015, connectomeDB2020, iTALK, scConnect; PMID 15692146, 21658025]
6. Calm1 (Calmodulin-1) acts on Calcr [CellTalkDB, Fantom5, HPRD, iTALK; PMID 32196115, 15670850]
7. Calm2 acts on Calcr [CellTalkDB, Fantom5, HPRD, iTALK; PMID 32196115, 15670850]
8. Calm2-ps2 acts on Calcr [CellTalkDB, Fantom5, HPRD, iTALK; PMID 32196115, 15670850]
9. Apob (Apolipoprotein B-100) acts on Calcr [CellTalkDB, EMBRACE, Fantom5, STRING, iTALK; PMID 32196115]
10. Nfatc1 induces transcription of Calcr [ExTRI, KEGG; PMID 17949830]
11. Transcription factors without a cited paper, each regulates transcription of Calcr: Creb1 [HOCOMOCO, KEGG, DoRothEA confidence C]
12. Binding partners, no direction known: A0A8I5ZXU4 [HINT, HPRD; PMID 35324283, 38603770, 10385705]; Fos [KEGG]; Gprasp2 [HPRD, LMPID; PMID 15086532, 23441177]; Ramp3 [HINT, HPRD; PMID 35324283, 37537379, 10385705]